A KEGG organism pathway
Organism: Fervidibacillus albus (Prokaryotes > Bacteria > Bacilli > Fervidibacillus)
Derived from the reference map by orthology, which does not show that the pathway is active here.
Only part of this genome's gene assignments is listed here.

Reactions:
L-Tyrosine <=> 3-(4-Hydroxyphenyl)pyruvate. L-Tyrosine + 2-Oxoglutarate <=> 3-(4-Hydroxyphenyl)pyruvate + L-Glutamate (R00734, EC 2.6.1.1, 2.6.1.9). Catalysed by aspartate aminotransferase: OE104_04495; histidinol-phosphate aminotransferase: hisC (OE104_06595).

This pathway is Novobiocin biosynthesis - Fervidibacillus albus.
KEGG pathway faf00401
Class: Metabolism > Biosynthesis of other secondary metabolites
